2-deoxy-D-ribose 1-phosphate degradation in Endocarpon pusillum Z07020

Class: Carbohydrate degradation. Proteins placed by automatic annotation (unreviewed entries).

Sub-pathway: D-glyceraldehyde 3-phosphate and acetaldehyde from 2-deoxy-alpha-D-ribose 1-phosphate
Step 2 of 2: deoxyribose-phosphate aldolase (EC 4.1.2.4). Genes: EPUS_07386 (U1GVT6)
  2-deoxy-D-ribose 5-phosphate = D-glyceraldehyde 3-phosphate + acetaldehyde [RHEA:12821]
